# Secondary metabolism > phenolics > flavonoid biosynthesis

Organism: Digitaria exilis
Source: MapMan bin assignment (PLAZA 5.0)

Secondary metabolism > phenolics > flavonoid biosynthesis > polyketide/acetate pathway (12):
Dexi5A01G0035020, Dexi9B01G0024570, Dexi1B01G0030460, Dexi7B01G0002580, Dexi9A01G0021640, Dexi9B01G0021100, Dexi5B01G0035040, Dexi1A01G0031500, Dexi7A01G0001840, Dexi5A01G0027100, Dexi9A01G0025170, Dexi5B01G0027330

Secondary metabolism > phenolics > flavonoid biosynthesis > anthocyanidins (4):
Dexi1A01G0000250, Dexi1B01G0000140, Dexi5A01G0021250, Dexi5B01G0021330

Secondary metabolism > phenolics > flavonoid biosynthesis > chalcones (12):
- Dexi6A01G0008960
- Dexi6B01G0007700
- Dexi7A01G0001450
- Dexi7A01G0001460
- Dexi7A01G0001470
- Dexi7A01G0001480
- Dexi7B01G0002350
- Dexi7B01G0002360
- Dexi7B01G0002370
- Dexi7B01G0002390
- Dexi8A01G0011300
- Dexi8B01G0010300

Secondary metabolism > phenolics > flavonoid biosynthesis > flavanones (8):
- Dexi3A01G0000860
- Dexi3B01G0013780
- Dexi9A01G0003360
- Dexi8B01G0000810
- Dexi8A01G0000910
- Dexi3B01G0000990
- Dexi9B01G0003100
- Dexi3A01G0013540

Secondary metabolism > phenolics > flavonoid biosynthesis > flavones (2):
Dexi9B01G0029250, Dexi9B01G0048140

Secondary metabolism > phenolics > flavonoid biosynthesis > dihydroflavonols (5):
Dexi7B01G0022570, Dexi8A01G0017780, Dexi8B01G0016080, Dexi9B01G0021960, DexiUA01G0018280

Secondary metabolism > phenolics > flavonoid biosynthesis > flavonols (1):
Dexi1A01G0028210

Secondary metabolism > phenolics > flavonoid biosynthesis > flavonol glycosides (11):
- Dexi3B01G0030440
- Dexi4A01G0011410
- Dexi7B01G0021800
- Dexi4A01G0006670
- Dexi7A01G0021100
- Dexi6B01G0015420
- Dexi7A01G0021090
- Dexi4B01G0007000
- Dexi7B01G0021810
- Dexi4B01G0011650
- Dexi7B01G0005890

Secondary metabolism > phenolics > flavonoid biosynthesis > aurones (24):
Dexi4A01G0017650, Dexi6B01G0005930, Dexi7A01G0019080, Dexi7A01G0019320, Dexi7B01G0019900, Dexi6A01G0006450, Dexi5A01G0029490, Dexi6B01G0005920, Dexi4B01G0017290, Dexi6B01G0005940, Dexi6B01G0005890, Dexi6A01G0006470, Dexi5A01G0028340, Dexi6A01G0006500, Dexi4A01G0017660, Dexi6A01G0006490, Dexi6B01G0005990, Dexi6A01G0006480, Dexi5B01G0029750, Dexi5B01G0028600, Dexi6A01G0006460, Dexi6A01G0006510, Dexi6B01G0005870, Dexi6B01G0005900

Secondary metabolism > phenolics > flavonoid biosynthesis > isoflavonoids (2):
Dexi4A01G0017560, Dexi4B01G0017220

Identifier: 9.2.2
Parent bin: Secondary metabolism > phenolics
Child terms with annotated genes: Secondary metabolism > phenolics > flavonoid biosynthesis > polyketide/acetate pathway (12); Secondary metabolism > phenolics > flavonoid biosynthesis > anthocyanidins (4); Secondary metabolism > phenolics > flavonoid biosynthesis > chalcones (12); Secondary metabolism > phenolics > flavonoid biosynthesis > flavanones (8); Secondary metabolism > phenolics > flavonoid biosynthesis > flavones (2); Secondary metabolism > phenolics > flavonoid biosynthesis > dihydroflavonols (5); Secondary metabolism > phenolics > flavonoid biosynthesis > flavonols (1); Secondary metabolism > phenolics > flavonoid biosynthesis > flavonol glycosides (11); Secondary metabolism > phenolics > flavonoid biosynthesis > aurones (24); Secondary metabolism > phenolics > flavonoid biosynthesis > isoflavonoids (2)
